# Quorum sensing - Pyrobaculum sp. WP30
KEGG pathway pyw02024
Organism: Pyrobaculum sp. WP30 (Prokaryotes > Archaea > Thermoproteota > Pyrobaculum)
The steps and any description are KEGG's general ones. This genome's genes are matched to them by orthology.
Class: Cellular Processes > Cellular community - prokaryotes

Genes
* PYWP30_01228: anthranilate synthase, component I [K01657; EC 4.1.3.27]
* PYWP30_01229: anthranilate synthase, component II [K01658; EC 4.1.3.27]
* PYWP30_00350: amino acid/amide ABC transporter substrate-binding protein, HAAT family [K01999]
* PYWP30_00541: amino acid/amide ABC transporter substrate-binding protein, HAAT family [K01999]
* PYWP30_01624: amino acid/amide ABC transporter substrate-binding protein, HAAT family [K01999]
* PYWP30_01690: amino acid/amide ABC transporter substrate-binding protein, HAAT family [K01999]
* PYWP30_01940: amino acid/amide ABC transporter substrate-binding protein, HAAT family [K01999]
* PYWP30_00351: amino acid/amide ABC transporter membrane protein 1, HAAT family [K01997]
* PYWP30_00540: amino acid/amide ABC transporter membrane protein 1, HAAT family [K01997]
* PYWP30_01625: amino acid/amide ABC transporter membrane protein 1, HAAT family [K01997]
* PYWP30_01939: amino acid/amide ABC transporter membrane protein 1, HAAT family [K01997]
* PYWP30_00352: amino acid/amide ABC transporter membrane protein 2, HAAT family [K01998]
* PYWP30_00539: amino acid/amide ABC transporter membrane protein 2, HAAT family [K01998]
* PYWP30_01626: amino acid/amide ABC transporter membrane protein 2, HAAT family [K01998]
* PYWP30_01938: amino acid/amide ABC transporter membrane protein 2, HAAT family [K01998]
* PYWP30_00353: amino acid/amide ABC transporter ATP-binding protein 1, HAAT family [K01995]
* PYWP30_00538: amino acid/amide ABC transporter ATP-binding protein 1, HAAT family [K01995]
* PYWP30_01623: amino acid/amide ABC transporter ATP-binding protein 1, HAAT family [K01995]
* PYWP30_01941: amino acid/amide ABC transporter ATP-binding protein 1, HAAT family [K01995]
* PYWP30_00354: amino acid/amide ABC transporter ATP-binding protein 2, HAAT family [K01996]
* PYWP30_00537: amino acid/amide ABC transporter ATP-binding protein 2, HAAT family [K01996]
* PYWP30_01689: amino acid/amide ABC transporter ATP-binding protein 2, HAAT family [K01996]
* PYWP30_01942: amino acid/amide ABC transporter ATP-binding protein 2, HAAT family [K01996]
* PYWP30_00529: Acyl-CoA synthetase (AMP-forming)/AMP-acid ligase II [K01897; EC 6.2.1.3]
* PYWP30_01501: putative solute binding protein [K02035]
* PYWP30_01502: ABC-type dipeptide/oligopeptide/nickel transport system, permease component [K02033]
* PYWP30_01503: ABC-type dipeptide/oligopeptide/nickel transport system, permease component [K02034]
* PYWP30_01654: oligopeptide/dipeptide ABC transporter, ATP-binding protein, C-terminal domain [K02031]
* PYWP30_01655: oligopeptide/dipeptide ABC transporter, ATP-binding protein, C-terminal domain [K02032]
* PYWP30_01384: protein translocase subunit secY/sec61 alpha [K03076]
* PYWP30_01739: signal recognition particle-docking protein FtsY [K03110]
* PYWP30_01615: signal recognition particle subunit FFH/SRP54 (srp54) [K03106; EC 3.6.5.4]
